Organism: Diaporthe helianthi. Proteins placed by automatic annotation (unreviewed entries).

Other members. Genes: DHEL01_v209615 (A0A2P5HP18), DHEL01_v208030 (A0A2P5HTM5), DHEL01_v207421 (A0A2P5HV98), DHEL01_v206940 (A0A2P5HWN5), DHEL01_v204449 (A0A2P5I3U2), DHEL01_v203623 (A0A2P5I659)

Pathway: L-arabinan degradation (glycan metabolism) in Diaporthe helianthi.
